Hydrogen sulfide biosynthesis in Streptomyces ipomoeae 91-03

Class: Sulfur metabolism. Proteins placed by automatic annotation (unreviewed entries).

Sub-pathway: sulfite from sulfate
Step 2 of 3: adenylyl-sulfate kinase (EC 2.7.1.25). Genes: cysC_1 (STRIP9103_07657, L1KZD0), cysC_2 (STRIP9103_07869, L1L1W4)
  adenosine 5'-phosphosulfate + ATP = 3'-phosphoadenylyl sulfate + ADP + H(+) [RHEA:24152]
